MapMan bin: Vesicle trafficking > post-Golgi trafficking > target membrane fusion > membrane fusion complexes > Qb-type SNARE components > GOS-group component
Species: Oryza sativa ssp. japonica
Database: MapMan bin assignment (PLAZA 5.0)
Identifier: 22.3.5.1.2.3
Parent bin: Vesicle trafficking > post-Golgi trafficking > target membrane fusion > membrane fusion complexes > Qb-type SNARE components

Genes assigned to this bin (3):
- LOC4328159 (Golgi SNAP receptor complex member 1-2)
- LOC4345680 (Golgi SNAP receptor complex member 1-1)
- LOC4347065 (Golgi SNAP receptor complex member 1-1)
